A KEGG organism pathway
Organism: Acropora millepora (Eukaryotes > Animals > other Eumetazoa > Cnidarians)
The steps and any description are KEGG's general ones. This genome's genes are matched to them by orthology.

[Genes]
* 114959607: LOW QUALITY PROTEIN: DNA polymerase lambda-like [K03512; EC 2.7.7.7, 4.2.99.-]
* 114976164: flap endonuclease 1-like [K04799; EC 3.1.-.-]
* 114947518: DNA-dependent protein kinase catalytic subunit-like [K06642; EC 2.7.11.1]
* 114948943: DNA-dependent protein kinase catalytic subunit-like isoform X1 [K06642; EC 2.7.11.1]
* 114968929: DNA ligase 4-like [K10777; EC 6.5.1.1]
* 114955097: LOW QUALITY PROTEIN: double-strand break repair protein MRE11-like [K10865]
* 114969139: DNA repair protein RAD50-like [K10866; EC 3.6.-.-]
* 114969140: DNA repair protein RAD50-like [K10866; EC 3.6.-.-]
* 114953177: X-ray repair cross-complementing protein 5-like isoform X1 [K10884]
* 114970847: X-ray repair cross-complementing protein 5-like [K10885]
* 114948856: DNA repair protein XRCC4-like isoform X1 [K10886]
* 114965389: protein artemis-like isoform X1 [K10887; EC 3.1.-.-]
* 114964926: non-homologous end-joining factor 1-like isoform X1 [K10980]

The pathway described above: Non-homologous end-joining - Acropora millepora
KEGG pathway amil03450
Class: Genetic Information Processing > Replication and repair
